Pantothenate/CoA biosynthesis in Jeongeupia USM3

Genome GCF_001808185.1 (Betaproteobacteria); 6 of 13 orthologous groups present.

- PanB, Ketopantoate hydroxymethyltransferase (COG0413; EC 2.1.2.11): BJP62_RS08515 (WP_070528920.1, 263 aa)
- PanD, Aspartate 1-decarboxylase (COG0853; EC 4.1.1.11): BJP62_RS14090 (WP_070530577.1, 126 aa)
- PanC, Pantothenate synthetase (pantoate--beta-alanine ligase, AMP-forming) (COG0414; EC 6.3.2.1): BJP62_RS08500 (WP_070528914.1, 278 aa)
- CoaBC, Phosphopantothenoylcysteine synthetase (COG0452; EC 4.1.1.36;EC 6.3.2.5): BJP62_RS03705 (WP_070526674.1, 397 aa)
- CoaD, Phosphopantetheine adenylyltransferase (COG0669; EC 2.7.7.3): BJP62_RS07920 (WP_083301042.1, 164 aa)
- CoaE, Dephospho-CoA kinase (COG0237; EC 2.7.1.24): BJP62_RS14485 (WP_070530700.1, 204 aa)
Not found in this genome: PanE (COG1893), GadA (COG0076), aPPS (COG1701), CoaA (COG1072), PanK (COG5146), PoK (COG1829), CAB4 (COG1019)
